Organism: Quercus lobata
Source: MapMan bin assignment (PLAZA 5.0)

Genes assigned to this bin (1):
- LOC115965574 (NADH dehydrogenase [ubiquinone] 1 beta subcomplex subunit 10-B-like)

MapMan bin: Cellular respiration > oxidative phosphorylation > NADH dehydrogenase complex > non-core modules > beta subcomplex > component NDUFB10
Identifier: 2.4.1.4.2.8
Parent bin: Cellular respiration > oxidative phosphorylation > NADH dehydrogenase complex > non-core modules > beta subcomplex
